Tmem131l
Organism: Rattus norvegicus (translated from human by orthology)
Evidence: text mining, prediction, high-throughput screens or automatic expansion of pathway diagrams; not curated as such by hand
Identifier: D3ZRG1

Text-mined or predicted regulation:
A6HC66 regulates transcription of Tmem131l [HTRIdb, PAZAR, DoRothEA confidence D; PMID 19828020]
Nr1i2 (Nuclear receptor subfamily 1 group I member 2) regulates transcription of Tmem131l [HTRIdb, DoRothEA confidence D; PMID 19129222]
Transcription factors without a cited paper, each regulates transcription of Tmem131l: A0A0G2JXN7, A0A0G2K331, A0A8I5ZY95, A0A8I6ADX8, A0A8I6AKC1, A6HID6, A6HIJ2, A6HJ62, A6IHA5, A6K0R2, Arid3a, Atf2, Bach2, Batf, Bcl11a, Bcl6, Creb1, Crem, Ebf1, Erg, Esr2, Etv6, Fli1, Foxo1, Foxp1, Gata1, Gtf2b, Ikzf1, Irf1, Maf, Max, Mef2a, Myod1, Nfe2, Nr4a1, Pax5, Pou4f2, Q6MG87, Rbpj, Rela, Runx1, Runx3, Smad1, Smad3, Snai2, Stat5b, Tcf12, Tcf3, Tcf7, Tead4, Terf1, Terf2, Twist1, Yy1, Zc3h8, Zeb2 [ReMap, DoRothEA confidence D]; A0A8I5ZMQ8, Spi1 [PAZAR, ReMap, DoRothEA confidence B]; A6IHU9, A6KC47, Egr1, Foxa1, Gata2, Gata3, Hnf4a, Tfap2c [PAZAR, DoRothEA confidence D]; B0BMU5 [JASPAR, ReMap, DoRothEA confidence C]; Mef2c, Nfatc1 [ARACNe-GTEx, ReMap, DoRothEA confidence C]; Myc [HOCOMOCO, ReMap, DoRothEA confidence C]; Nfic [HOCOMOCO, JASPAR, ReMap, DoRothEA confidence C]; Prdm14 [HOCOMOCO, PAZAR, DoRothEA confidence C]; Tal1 [HOCOMOCO, PAZAR, ReMap, DoRothEA confidence B]